Gut microbiome atlas model msp_1030: Aminobenzoate degradation
Organism: unclassified Oscillospiraceae (metagenomic species pangenome msp_1030)
4 reactions.
The model file names no subsystems; reactions are grouped by the subsystem or pathway that their identifiers have in BiGG, VMH, KEGG or MetaCyc, so a group may be only a fragment of its pathway.

- H+ + 4-Hydroxybenzoate => CO2 + Phenol in the cytosol. 4-Hydroxybenzoate carboxy-lyase (EC 4.1.1.61), no gene assigned.
- H2O + 4-Nitrophenyl phosphate => Phosphate + H+ + PNP in the cytosol. 4-Nitrophenyl phosphate phosphohydrolase (EC 3.1.3.1, 3.1.3.2, 3.1.3.41), no gene assigned.
- H2O + Benzamide => NH3 + Benzoate in the cytosol. Acylamide aminohydrolase (EC 3.5.1.4), no gene assigned.
- 2 H2O + Cyanobenzene <=> NH3 + Benzoate in the cytosol. Nitrile aminohydrolase (EC 3.5.5.1), no gene assigned.